PlantSEED subsystem: Cofactor transport

Organism: Glycine max. PlantSEED functional roles with their genes and reactions; genes were assigned by protein similarity to curated Arabidopsis enzymes.

Tetrahydrofolate transport
  genes: Glyma.16G132600.1, Glyma.02G052400.1, Glyma.20G147000.1, Glyma.10G247100.1
  Tetrahydrofolate [inside] <=> Tetrahydrofolate [outside]
5-Methylenetetrahydrofolate transport
  genes: Glyma.16G132600.1, Glyma.02G052400.1, Glyma.20G147000.1, Glyma.10G247100.1
  5-10-Methylenetetrahydrofolate [inside] <=> 5-10-Methylenetetrahydrofolate [outside]
5-Methyltetrahydrofolate transport
  genes: Glyma.16G132600.1, Glyma.02G052400.1, Glyma.20G147000.1, Glyma.10G247100.1
  5-Methyltetrahydrofolate [inside] <=> 5-Methyltetrahydrofolate [outside]
10-Formyltetrahydrofolate transport
  genes: Glyma.16G132600.1, Glyma.02G052400.1, Glyma.20G147000.1, Glyma.10G247100.1
  10-Formyltetrahydrofolate [inside] <=> 10-Formyltetrahydrofolate [outside]
5-Formyltetrahydrofolate transport
  genes: Glyma.16G132600.1, Glyma.02G052400.1, Glyma.20G147000.1, Glyma.10G247100.1
  5-Formyltetrahydrofolate [inside] <=> 5-Formyltetrahydrofolate [outside]
5-Methylenyltetrahydrofolate transport
  genes: Glyma.16G132600.1, Glyma.02G052400.1, Glyma.20G147000.1, Glyma.10G247100.1
  5-10-Methenyltetrahydrofolate [inside] <=> 5-10-Methenyltetrahydrofolate [outside]

Class: Cofactors; Transport